Organism: Mus musculus
Source: Rat Genome Database disease ontology annotations
Evidence codes: ISO sequence orthology

Genes annotated directly (1):
- Apc (APC, WNT signaling pathway regulator): ISO from ClinVar PMID:25741868

Disease: duodenum adenocarcinoma
A duodenum cancer that derives from epithelial cells of glandular origin.
Identifier: DOID:10816
Synonyms: adenocarcinoma of duodenum; duodenal adenocarcinoma
Parent terms: is a duodenum cancer; is a small intestine adenocarcinoma
